A KEGG organism pathway
Organism: Serpentinimonas raichei (Prokaryotes > Bacteria > Betaproteobacteria > Serpentinimonas)
The steps and any description are KEGG's general ones. This genome's genes are matched to them by orthology.

[Reaction sequence 1]
1. Pyruvate + Thiamin diphosphate => 2-(alpha-Hydroxyethyl)thiamine diphosphate. Pyruvate + Thiamin diphosphate <=> 2-(alpha-Hydroxyethyl)thiamine diphosphate + CO2 (R00014, EC 1.2.4.1). Catalysed by pyruvate dehydrogenase E1 component: aceE (SRAA_1087).
2. 2-(alpha-Hydroxyethyl)thiamine diphosphate + Enzyme N6-(lipoyl)lysine <=> [Dihydrolipoyllysine-residue acetyltransferase] S-acetyldihydrolipoyllysine + Thiamin diphosphate (R03270, EC 1.2.4.1). Catalysed by pyruvate dehydrogenase E1 component: aceE.
3. [Dihydrolipoyllysine-residue acetyltransferase] S-acetyldihydrolipoyllysine <=> Acetyl-CoA + Enzyme N6-(dihydrolipoyl)lysine. Acetyl-CoA + Enzyme N6-(dihydrolipoyl)lysine <=> CoA + [Dihydrolipoyllysine-residue acetyltransferase] S-acetyldihydrolipoyllysine (R02569, EC 2.3.1.12). Catalysed by pyruvate dehydrogenase E2 component (dihydrolipoyllysine-residue acetyltransferase): pdhC (SRAA_1086).
Alternative to steps 1-3: Pyruvate => Acetyl-CoA. Pyruvate + CoA + NAD+ <=> Acetyl-CoA + CO2 + NADH + H+ (R00209, EC 1.2.1.104). Catalysed by pyruvate dehydrogenase E1 component: aceE; dihydrolipoyl dehydrogenase: SRAA_1085, SRAA_0982; pyruvate dehydrogenase E2 component (dihydrolipoyllysine-residue acetyltransferase): pdhC.
4. Enzyme N6-(dihydrolipoyl)lysine <=> Enzyme N6-(lipoyl)lysine. Enzyme N6-(dihydrolipoyl)lysine + NAD+ <=> Enzyme N6-(lipoyl)lysine + NADH + H+ (R07618, EC 1.8.1.4). Catalysed by dihydrolipoyl dehydrogenase: SRAA_1085, SRAA_0982.

[Reaction sequence 2]
1. Acetyl-CoA <=> Acetyl phosphate. Acetyl-CoA + Orthophosphate <=> CoA + Acetyl phosphate (R00230, EC 2.3.1.8). Catalysed by phosphate acetyltransferase: SRAA_2210, SRAA_2354.
2. Acetyl phosphate <=> Acetate. ATP + Acetate <=> ADP + Acetyl phosphate (R00315, EC 2.7.2.1). Catalysed by acetate kinase: SRAA_2206.

[Reaction sequence 3]
1. Phosphoenolpyruvate + CO2 => Oxaloacetate. Orthophosphate + Oxaloacetate <=> H2O + Phosphoenolpyruvate + CO2 (R00345, EC 4.1.1.31). Catalysed by phosphoenolpyruvate carboxylase: ppc (SRAA_0928).
2. Oxaloacetate <=> (S)-Malate. (S)-Malate + NAD+ <=> Oxaloacetate + NADH + H+ (R00342, EC 1.1.1.37). Catalysed by malate dehydrogenase: mdh (SRAA_1684).

[Reaction sequence 4]
1. (S)-Malate <=> Pyruvate + CO2. (S)-Malate + NADP+ <=> Pyruvate + CO2 + NADPH + H+ (R00216, EC 1.1.1.40). Catalysed by malate dehydrogenase (oxaloacetate-decarboxylating)(NADP+): maeB (SRAA_2334).
2. Pyruvate <=> Phosphoenolpyruvate. ATP + Pyruvate + Orthophosphate <=> AMP + Phosphoenolpyruvate + Diphosphate (R00206, EC 2.7.9.1). Catalysed by pyruvate, orthophosphate dikinase: SRAA_2209.

[Further reactions]
Pyruvate <=> Phosphoenolpyruvate. ATP + Pyruvate + H2O <=> AMP + Phosphoenolpyruvate + Orthophosphate (R00199, EC 2.7.9.2). Catalysed by pyruvate, water dikinase: ppsA (SRAA_0442).
Phosphoenolpyruvate => Pyruvate. ATP + Pyruvate <=> ADP + Phosphoenolpyruvate (R00200, EC 2.7.1.40). Catalysed by pyruvate kinase: pyk (SRAA_2319).
Acetate <=> Acetyl adenylate. ATP + Acetate <=> Diphosphate + Acetyl adenylate (R00316, EC 6.2.1.1). Catalysed by acetyl-CoA synthetase: SRAA_1154, acs (SRAA_1169).
Acetyl adenylate <=> Acetyl-CoA. Acetyl adenylate + CoA <=> AMP + Acetyl-CoA (R00236, EC 6.2.1.1). Catalysed by acetyl-CoA synthetase: SRAA_1154, acs.
Acetyl-CoA => Acetoacetyl-CoA. 2 Acetyl-CoA <=> CoA + Acetoacetyl-CoA (R00238, EC 2.3.1.16, 2.3.1.9). Catalysed by acetyl-CoA C-acetyltransferase: SRAA_0576, atoB (SRAA_0593), SRAA_1818, SRAA_1791, SRAA_1207.
Acetyl-CoA => (S)-Malate. (S)-Malate + CoA <=> Acetyl-CoA + H2O + Glyoxylate (R00472, EC 2.3.3.9). Catalysed by malate synthase: SRAA_2147.
Acetyl-CoA => Malonyl-CoA. ATP + Acetyl-CoA + HCO3- <=> ADP + Orthophosphate + Malonyl-CoA (R00742, EC 6.4.1.2). Catalysed by acetyl-CoA carboxylase, biotin carboxylase subunit: accC (SRAA_1641); acetyl-CoA carboxylase carboxyl transferase subunit alpha: accA (SRAA_1248); acetyl-CoA carboxylase carboxyl transferase subunit beta: accD (SRAA_1704); acetyl-CoA carboxylase biotin carboxyl carrier protein: bccP (SRAA_1642).
Acetyl-CoA => alpha-Isopropylmalate. alpha-Isopropylmalate + CoA <=> Acetyl-CoA + 3-Methyl-2-oxobutanoic acid + H2O (R01213, EC 2.3.3.13). Catalysed by 2-isopropylmalate synthase: leuA (SRAA_0528).
(R)-Lactate => Pyruvate. (R)-Lactate + 2 Ferricytochrome c <=> Pyruvate + 2 Ferrocytochrome c + 2 H+ (R00197, EC 1.1.2.4). Catalysed by D-lactate dehydrogenase (cytochrome): dld (SRAA_2179).
Phosphoenolpyruvate => Pyruvate. Nucleoside triphosphate + Pyruvate <=> NDP + Phosphoenolpyruvate (R02320, EC 2.7.1.40). Catalysed by pyruvate kinase: pyk.
Oxaloacetate <=> Phosphoenolpyruvate. GTP + Oxaloacetate <=> GDP + Phosphoenolpyruvate + CO2 (R00431, EC 4.1.1.32). Catalysed by phosphoenolpyruvate carboxykinase (GTP): pckA (SRAA_2142).
Oxaloacetate <=> Phosphoenolpyruvate. ITP + Oxaloacetate <=> IDP + Phosphoenolpyruvate + CO2 (R00726, EC 4.1.1.32). Catalysed by phosphoenolpyruvate carboxykinase (GTP): pckA.
(S)-Malate <=> Fumarate. (S)-Malate <=> Fumarate + H2O (R01082, EC 4.2.1.2). Catalysed by fumarate hydratase, class I: SRAA_1170.
(S)-Lactate => Pyruvate. (S)-Lactate + 2 Ferricytochrome c <=> Pyruvate + 2 Ferrocytochrome c + 2 H+ (R00196, EC 1.1.2.3). Catalysed by L-lactate dehydrogenase (cytochrome): SRAA_1507.
Acetaldehyde <=> Acetate. Acetaldehyde + NADP+ + H2O <=> Acetate + NADPH + H+ (R00711, EC 1.2.1.-). Catalysed by aldehyde dehydrogenase: SRAA_1677.
(R)-S-Lactoylglutathione => (R)-Lactate. (R)-S-Lactoylglutathione + H2O <=> Glutathione + (R)-Lactate (R01736, EC 3.1.2.6). Catalysed by hydroxyacylglutathione hydrolase: SRAA_0605, SRAA_1868.
(R)-S-Lactoylglutathione <=> Methylglyoxal. (R)-S-Lactoylglutathione <=> Glutathione + Methylglyoxal (R02530, EC 4.4.1.5). Catalysed by lactoylglutathione lyase: SRAA_0978, SRAA_1231.

[Other genes on the map]
SRAA_0988: lactate dehydrogenase and related dehydrogenase [K00090; EC 1.1.1.79, 1.1.1.81, 1.1.1.215]

This pathway is Pyruvate metabolism - Serpentinimonas raichei.
KEGG pathway cbaa00620
Class: Metabolism > Carbohydrate metabolism

[Modules complete in this genome]
Phosphate acetyltransferase-acetate kinase pathway, acetyl-CoA => acetate (M00579)
CAM (Crassulacean acid metabolism), dark (M00168)
Pyruvate oxidation, pyruvate => acetyl-CoA (M00307)
CAM (Crassulacean acid metabolism), light (M00169)
